Nitrate reduction (assimilation) in Paracoccus limosus

Class: Nitrogen metabolism. Proteins placed by automatic annotation (unreviewed entries).

Other members. Genes: GL279_11415 (A0A844H7H6)
